EMBL GEMs Gulbenkiania indica DSM 17901: Nucleotide Salvage Pathway
Organism: Gulbenkiania indica DSM 17901
109 reactions and 54 genes.
The model file names no subsystems; reactions are grouped by the subsystem or pathway that their identifiers have in BiGG, VMH, KEGG or MetaCyc, so a group may be only a fragment of its pathway.

- 2',3'-Cyclic UMP + H2O → 3'-UMP + H+ in the periplasm. 2',3'-cyclic-nucleotide phosphodiesterase (UMP) (periplasm) (EC 3.1.4.16), encoded by WP_055433841.1.
- 3'-UMP + H2O → Phosphate + Uridine in the periplasm. 3'-nucleotidase (UMP) (periplasm) (EC 3.1.3.6), encoded by WP_055433841.1.
- 2',3'-Cyclic CMP + H2O → 3'-cmp + H+ in the periplasm. 2',3'-cyclic-nucleotide phosphodiesterase (CMP) (periplasm) (EC 3.1.4.16), encoded by WP_055433841.1.
- 3'-cmp + H2O → Cytidine + Phosphate in the periplasm. 3'-nucleotidase (CMP) (periplasm) (EC 3.1.3.6), encoded by WP_055433841.1.
- 2',3'-Cyclic AMP + H2O → 3'-AMP + H+ in the periplasm. 2',3'-cyclic-nucleotide phosphodiesterase (AMP) (periplasm) (EC 3.1.4.16), encoded by WP_055433841.1.
- 3'-AMP + H2O → Adenosine + Phosphate in the periplasm. 3'-nucleotidase (AMP) (periplasm) (EC 3.1.3.6), encoded by WP_055433841.1.
- 2',3'-Cyclic GMP + H2O → 3'-GMP + H+ in the periplasm. 2',3'-cyclic-nucleotide phosphodiesterase (GMP) (periplasm) (EC 3.1.4.16), encoded by WP_055433841.1.
- 3'-GMP + H2O → Guanosine + Phosphate in the periplasm. 3'-nucleotidase (GMP) (periplasm) (EC 3.1.3.6), encoded by WP_055433841.1.
- AMP + ATP ⇌ 2 ADP in the cytosol. Adenylate kinase (EC 2.7.4.3), encoded by WP_054285467.1.
- AMP + GTP ⇌ ADP + GDP in the cytosol. Adentylate kinase (GTP) (EC 2.7.4.4), encoded by WP_054285467.1.
- ADPribose + H2O → AMP + 2 H+ + Alpha-D-Ribose 5-phosphate in the cytosol. ADPribose diphosphatase (EC 3.6.1.13), encoded by WP_054284971.1.
- 2 ATP + H+ → P1,P4-Bis(5'-adenosyl) tetraphosphate + Diphosphate in the cytosol. Ap4A synthetase (EC 2.7.7), encoded by WP_055434430.1.
- P1,P4-Bis(5'-adenosyl) tetraphosphate + H2O → 2 ADP + 2 H+ in the cytosol. Ap4A hydrolase (EC 3.6.1.41), encoded by WP_054286526.1.
- ATP + H+ + H2O → ITP + Ammonium in the cytosol. ATP amine hydrolysis (spontaneous) (EC 3.5.4.18), spontaneous (no gene).
- AMP + ITP ⇌ ADP + IDP in the cytosol. Adentylate kinase (ITP), encoded by WP_054285467.1.
- H2O + ITP → H+ + IDP + Phosphate in the cytosol. Nucleoside-triphosphatase (ITP) (EC 3.6.1.5), encoded by WP_055434120.1.
- H2O + ITP → H+ + IMP + Diphosphate in the cytosol. Nucleoside triphosphate pyrophosphorylase (itp) (EC 3.6.1.8), encoded by WP_054284936.1.
- H2O + IMP → Inosine + Phosphate in the cytosol. 5'-nucleotidase (IMP) (EC 3.1.3.5), encoded by WP_054284820.1 or WP_055433576.1.
- H2O + Inosine → Hypoxanthine + D-Ribose in the cytosol. Inosine hydrolase (EC 3.2.2.8), encoded by WP_055433649.1.
- Hypoxanthine + 5-Phospho-alpha-D-ribose 1-diphosphate → IMP + Diphosphate in the cytosol. Hypoxanthine phosphoribosyltransferase (Hypoxanthine) (EC 2.4.2.8), encoded by WP_054286991.1.
- Inosine + Phosphate ⇌ Hypoxanthine + Alpha-D-Ribose 1-phosphate in the cytosol. Purine-nucleoside phosphorylase (Inosine) (EC 2.4.2.15), encoded by WP_055434465.1.
- Deoxyinosine + Phosphate ⇌ 2-Deoxy-D-ribose 1-phosphate + Hypoxanthine in the cytosol. Purine-nucleoside phosphorylase (Deoxyinosine) (EC 2.4.2.4), encoded by WP_055434465.1.
- Deoxyuridine + Phosphate ⇌ 2-Deoxy-D-ribose 1-phosphate + Uracil in the cytosol. Deoxyuridine phosphorylase (EC 2.4.2.4), encoded by WP_055434465.1 or WP_055434486.1.
- Deoxyadenosine + Phosphate ⇌ 2-Deoxy-D-ribose 1-phosphate + Adenine in the cytosol. Purine-nucleoside phosphorylase (Deoxyadenosine) (EC 2.4.2.1), encoded by WP_055434465.1.
- Deoxyguanosine + Phosphate ⇌ 2-Deoxy-D-ribose 1-phosphate + Guanine in the cytosol. Purine-nucleoside phosphorylase (Deoxyguanosine) (EC 2.4.2.4), encoded by WP_055434465.1.
- Phosphate + Thymidine ⇌ 2-Deoxy-D-ribose 1-phosphate + Thymine in the cytosol. Thymidine phosphorylase (EC 2.4.2.4), encoded by WP_055434486.1.
- Guanine + 5-Phospho-alpha-D-ribose 1-diphosphate → GMP + Diphosphate in the cytosol. Guanine phosphoribosyltransferase (EC 2.4.2.8), encoded by WP_054286991.1.
- ATP + GMP ⇌ ADP + GDP in the cytosol. Guanylate kinase (GMP:ATP) (EC 2.7.4.8), encoded by WP_055433417.1.
- GMP + H2O → Guanosine + Phosphate in the cytosol. 5'-nucleotidase (GMP) (EC 3.1.3.5), encoded by WP_054284820.1 or WP_055433576.1 or WP_055433841.1.
- Guanosine + Phosphate ⇌ Guanine + Alpha-D-Ribose 1-phosphate in the cytosol. Purine-nucleoside phosphorylase (Guanosine) (EC 2.4.2.15), encoded by WP_055434465.1.
- Adenosine + Phosphate ⇌ Adenine + Alpha-D-Ribose 1-phosphate in the cytosol. Purine-nucleoside phosphorylase (Adenosine) (EC 2.4.2.1), encoded by WP_055434465.1.
- Adenine + 5-Phospho-alpha-D-ribose 1-diphosphate → AMP + Diphosphate in the cytosol. Adenine phosphoribosyltransferase (EC 2.4.2.8), encoded by WP_054284502.1.
- Phosphate + Xanthosine ⇌ Alpha-D-Ribose 1-phosphate + Xanthine in the cytosol. Purine-nucleoside phosphorylase (Xanthosine) (EC 2.4.2.1), encoded by WP_055434465.1.
- 5-Phospho-alpha-D-ribose 1-diphosphate + Uracil → Diphosphate + UMP in the cytosol. Uracil phosphoribosyltransferase (EC 2.4.2.9), encoded by WP_055433148.1.
- H2O + UMP → Phosphate + Uridine in the cytosol. 5'-nucleotidase (UMP) (EC 3.1.3.5), encoded by WP_054284820.1 or WP_054286146.1 or WP_055433576.1 or WP_055433841.1.
- ATP + Uridine → ADP + H+ + UMP in the cytosol. Uridine kinase  ATPUridine (EC 2.7.1.48), encoded by WP_055434479.1.
- ATP + UMP ⇌ ADP + UDP in the cytosol. UMP kinase (EC 2.7.4.4), encoded by WP_054284709.1 or WP_054286421.1.
- GTP + Uridine → GDP + H+ + UMP in the cytosol. Uridine kinase (GTP:Uridine) (EC 2.7.1.48), encoded by WP_055434479.1.
- Cytosine + H+ + H2O → Ammonium + Uracil in the cytosol. Cytosine deaminase (EC 3.5.4.1), encoded by WP_055433412.1.
- ATP + CMP ⇌ ADP + CDP in the cytosol. Cytidylate kinase (CMP) (EC 2.7.4.25), encoded by WP_054284709.1.
- ATP + CDP ⇌ ADP + CTP in the cytosol. Nucleoside-diphosphate kinase (ATP:CDP) (EC 2.7.4.6), encoded by WP_054285467.1 or WP_054285913.1.
- CTP + H2O → CDP + H+ + Phosphate in the cytosol. Nucleoside-triphosphatase (CTP) (EC 3.6.1.5), encoded by WP_055434120.1.
- CDP + Reduced thioredoxin → DCDP + H2O + Oxidized thioredoxin in the cytosol. Ribonucleoside-diphosphate reductase (CDP) (EC 1.17.4.1), encoded by WP_054284724.1 or WP_054284780.1 or WP_054286870.1 or (WP_054286389.1 and WP_055433726.1).
- ATP + DCMP ⇌ ADP + DCDP in the cytosol. Cytidylate kinase (dCMP) (EC 2.7.4.25), encoded by WP_054284709.1.
- ATP + DCDP ⇌ ADP + DCTP in the cytosol. Nucleoside-diphosphate kinase (ATP:dCDP) (EC 2.7.4.6), encoded by WP_054285467.1 or WP_054285913.1.
- DCTP + H+ + H2O → DUTP + Ammonium in the cytosol. DCTP deaminase (EC 3.5.4.13), encoded by WP_054285711.1.
- DUTP + H2O → DUMP + H+ + Diphosphate in the cytosol. DUTP diphosphatase (EC 3.6.1.23), encoded by WP_055434282.1.
- DUMP + H2O → Deoxyuridine + Phosphate in the cytosol. 5'-nucleotidase (dUMP) (EC 3.1.3.89), encoded by WP_054284820.1 or WP_055433576.1 or WP_055433717.1 or WP_055433841.1.
- DUMP + 5,10-Methylenetetrahydrofolate → 7,8-Dihydrofolate + DTMP in the cytosol. Thymidylate synthase (EC 2.1.1.45), encoded by WP_055434421.1.
- ATP + DTMP ⇌ ADP + DTDP in the cytosol. DTMP kinase (EC 2.7.4.9), encoded by WP_054284535.1.
- ATP + DTDP ⇌ ADP + DTTP in the cytosol. Nucleoside-diphosphate kinase (ATP:dTDP) (EC 2.7.4.6), encoded by WP_054285467.1 or WP_054285913.1.
- DTMP + H2O → Phosphate + Thymidine in the cytosol. 5'-nucleotidase (dTMP) (EC 3.1.3.89), encoded by WP_054284820.1 or WP_055433576.1 or WP_055433717.1 or WP_055433841.1.
- ATP + DUMP ⇌ ADP + DUDP in the cytosol. Uridylate kinase (dUMP) (EC 2.7.4.9), encoded by WP_054286421.1.
- ATP + DUDP ⇌ ADP + DUTP in the cytosol. Nucleoside-diphosphate kinase (ATP:dUDP) (EC 2.7.4.6), encoded by WP_054285467.1 or WP_054285913.1.
- DCTP + H2O → DCMP + H+ + Diphosphate in the cytosol. Nucleoside triphosphate pyrophosphorylase (dctp) (EC 3.6.1.65), encoded by WP_055433415.1.
- DCMP + H2O → Deoxycytidine + Phosphate in the cytosol. 5'-nucleotidase (dCMP) (EC 3.1.3.89), encoded by WP_054284820.1 or WP_055433576.1 or WP_055433717.1 or WP_055433841.1.
- Deoxycytidine + H+ + H2O → Deoxyuridine + Ammonium in the cytosol. Deoxycytidine deaminase (EC 3.5.4.5), encoded by WP_082446399.1.
- CTP + H2O → CMP + H+ + Diphosphate in the cytosol. Nucleoside triphosphate pyrophosphorylase (ctp) (EC 3.6.1.8), encoded by WP_055433415.1.
- CTP + Reduced thioredoxin → DCTP + H2O + Oxidized thioredoxin in the cytosol. Ribonucleoside triphosphate reductase  CTP (EC 1.17.4.2), encoded by WP_055433261.1.
- 2 GTP → 2 Diphosphate + Cyclic diguanosine monophosphate in the cytosol. Diguanylate cyclase, encoded by WP_054285206.1 or WP_054285365.1 or WP_055433371.1 or WP_055433411.1 or WP_055433556.1 or WP_055433928.1 or WP_055434047.1 or WP_055434223.1 or WP_055434429.1 or WP_055434513.1 or WP_082446339.1.
- GTP + H+ + H2O → Ammonium + XTP in the cytosol. GTP amine hydrolysis (spontaneous), spontaneous (no gene).
- H2O + XTP → H+ + Diphosphate + Xanthosine 5'-phosphate in the cytosol. Nucleoside triphosphate pyrophosphorylase (xtp) (EC 3.6.1.66), encoded by WP_054284936.1.
- H2O + Xanthosine 5'-phosphate → Phosphate + Xanthosine in the cytosol. 5'-nucleotidase (XMP) (EC 3.1.3.5), encoded by WP_054284820.1 or WP_055433576.1 or WP_055433841.1.
- H2O + Xanthosine → D-Ribose + Xanthine in the cytosol. Xanthosine hydrolase (EC 3.2.2.1), encoded by WP_055433649.1.
- H2O + 5-Phosphoguanylyl(3->5)guanosine → 2 GMP + H+ in the cytosol. Linear diguanylate phosphodiesterase, no gene assigned.
- ATP + GDP ⇌ ADP + GTP in the cytosol. Nucleoside-diphosphate kinase (ATP:GDP) (EC 2.7.4.6), encoded by WP_054285467.1 or WP_054285913.1.
- ATP + UDP ⇌ ADP + UTP in the cytosol. Nucleoside-diphosphate kinase (ATP:UDP) (EC 2.7.4.6), encoded by WP_054285467.1 or WP_054285913.1.
- Reduced thioredoxin + UTP → DUTP + H2O + Oxidized thioredoxin in the cytosol. Ribonucleoside triphosphate reductase  UTP (EC 1.17.4.2), encoded by WP_055433261.1.
- ATP + H+ + Nicotinate D-ribonucleotide ⇌ Deamino-NAD+ + Diphosphate in the cytosol. Nicotinate-nucleotide adenylyltransferase (EC 2.7.7.18), encoded by WP_054286636.1.
- H2O + Xanthosine 5'-phosphate → Phosphate + Xanthosine in the periplasm. 5'-nucleotidase (XMP) (EC 3.1.3.5), encoded by WP_055433576.1.
- H2O + IMP → Inosine + Phosphate in the periplasm. 5'-nucleotidase (IMP) (EC 3.1.3.5), encoded by WP_055433576.1.
- DIMP + H2O → Deoxyinosine + Phosphate in the periplasm. 5'-nucleotidase (dIMP) (periplasm), encoded by WP_055433576.1.
- DUMP + H2O → Deoxyuridine + Phosphate in the periplasm. 5'-nucleotidase (dUMP) (EC 3.1.3.89), encoded by WP_055433576.1.
- H2O + UMP → Phosphate + Uridine in the periplasm. 5'-nucleotidase (UMP) (EC 3.1.3.5), encoded by WP_055433576.1.
- DCMP + H2O → Deoxycytidine + Phosphate in the periplasm. 5'-nucleotidase (dCMP) (EC 3.1.3.89), encoded by WP_055433576.1.
- CMP + H2O → Cytidine + Phosphate in the cytosol. 5'-nucleotidase (CMP) (EC 3.1.3.91), encoded by WP_054284820.1 or WP_054286146.1 or WP_055433576.1 or WP_055433841.1.
- Cytidine + H+ + H2O → Ammonium + Uridine in the cytosol. Cytidine deaminase (EC 3.5.4.5), encoded by WP_082446399.1.
- ATP + Cytidine → ADP + CMP + H+ in the cytosol. ATP:cytidine 5'-phosphotransferase (EC 2.7.1.48), encoded by WP_055434479.1.
- Cytidine + GTP → CMP + GDP + H+ in the cytosol. Cytidine kinase (GTP) (EC 2.7.1.48), encoded by WP_055434479.1.
- CMP + H2O → Cytidine + Phosphate in the periplasm. 5'-nucleotidase (CMP) (EC 3.1.3.91), encoded by WP_055433576.1.
- DTMP + H2O → Phosphate + Thymidine in the periplasm. 5'-nucleotidase (dTMP) (EC 3.1.3.89), encoded by WP_055433576.1.
- DAMP + H2O → Deoxyadenosine + Phosphate in the periplasm. 5'-nucleotidase (dAMP) (EC 3.1.3.89), encoded by WP_055433576.1.
- AMP + H2O → Adenosine + Phosphate in the cytosol. 5'-nucleotidase (AMP) (EC 3.1.3.5), encoded by WP_054284820.1 or WP_055433576.1 or WP_055433841.1.
- Adenosine + H+ + H2O → Inosine + Ammonium in the cytosol. Adenosine deaminase (EC 3.5.4.4), encoded by WP_055434386.1.
- Adenosine + ATP → ADP + AMP + H+ in the cytosol. Adenosine kinase (EC 2.7.1.74), encoded by WP_054285467.1 or WP_055433976.1.
- AMP + H2O → Adenosine + Phosphate in the periplasm. 5'-nucleotidase (AMP) (EC 3.1.3.5), encoded by WP_055433576.1.
- DGMP + H2O → Deoxyguanosine + Phosphate in the periplasm. 5'-nucleotidase (dGMP) (EC 3.1.3.89), encoded by WP_055433576.1.
- GMP + H2O → Guanosine + Phosphate in the periplasm. 5'-nucleotidase (GMP) (EC 3.1.3.5), encoded by WP_055433576.1.
- GTP + H2O → GDP + H+ + Phosphate in the cytosol. Nucleoside-triphosphatase (GTP) (EC 3.6.5.6), encoded by WP_055434120.1.
- GTP + H2O → GMP + H+ + Diphosphate in the cytosol. Nucleoside triphosphate pyrophosphorylase (gtp) (EC 3.6.1.8), encoded by WP_055433415.1.
- CAMP + H2O → AMP + H+ in the cytosol. 3',5'-cyclic-nucleotide phosphodiesterase (EC 3.1.4.53), encoded by WP_054284566.1 or WP_055434201.1.
- ADP + Reduced thioredoxin → DADP + H2O + Oxidized thioredoxin in the cytosol. Ribonucleoside-diphosphate reductase (ADP) (EC 1.17.4.1), encoded by WP_054284724.1 or WP_054284780.1 or WP_054286870.1 or (WP_054286389.1 and WP_055433726.1).
- ATP + DAMP ⇌ ADP + DADP in the cytosol. Deoxyadenylate kinase (EC 2.7.4.3), encoded by WP_054285467.1 or WP_055434100.1.
- ATP + DADP ⇌ ADP + DATP in the cytosol. Nucleoside-diphosphate kinase (ATP:dADP) (EC 2.7.4.6), encoded by WP_054285467.1 or WP_054285913.1.
- DATP + H+ + H2O → DITP + Ammonium in the cytosol. DATP amine hydrolysis (spontaneous), spontaneous (no gene).
- DITP + H2O → DIMP + H+ + Diphosphate in the cytosol. Nucleoside triphosphate pyrophosphorylase (ditp) (EC 3.6.1.66), encoded by WP_054284936.1.
- DIMP + H2O → Deoxyinosine + Phosphate in the cytosol. 5'-nucleotidase (dIMP), encoded by WP_054284820.1 or WP_055433717.1.
- DATP + H2O → DAMP + H+ + Diphosphate in the cytosol. Nucleoside triphosphate pyrophosphorylase (datp) (EC 3.6.1.19), encoded by WP_055433608.1.
- DAMP + H2O → Deoxyadenosine + Phosphate in the cytosol. 5'-nucleotidase (dAMP) (EC 3.1.3.89), encoded by WP_054284820.1 or WP_055433576.1 or WP_055433717.1 or WP_055433841.1.
- Deoxyadenosine + H+ + H2O → Deoxyinosine + Ammonium in the cytosol. Deoxyadenosine deaminase (EC 3.5.4.4), encoded by WP_055434386.1.
- GDP + Reduced thioredoxin → DGDP + H2O + Oxidized thioredoxin in the cytosol. Ribonucleoside-diphosphate reductase (GDP) (EC 1.17.4.1), encoded by WP_054284724.1 or WP_054284780.1 or WP_054286870.1 or (WP_054286389.1 and WP_055433726.1).
- ATP + DGMP ⇌ ADP + DGDP in the cytosol. Deoxyguanylate kinase (dGMP:ATP) (EC 2.7.4.8), encoded by WP_055433417.1.
- ATP + DGDP ⇌ ADP + DGTP in the cytosol. Nucleoside-diphosphate kinase (ATP:dGDP) (EC 2.7.4.6), encoded by WP_054285467.1 or WP_054285913.1.
- DGTP + H2O → DGMP + H+ + Diphosphate in the cytosol. Nucleoside triphosphate pyrophosphorylase (dgtp) (EC 3.6.1.19), encoded by WP_055433415.1.
- DGMP + H2O → Deoxyguanosine + Phosphate in the cytosol. 5'-nucleotidase (dGMP) (EC 3.1.3.89), encoded by WP_054284820.1 or WP_055433576.1 or WP_055433717.1 or WP_055433841.1.
- DGTP + H2O → Deoxyguanosine + Inorganic triphosphate in the cytosol. Nucleoside triphosphate tripolyhydrolase (EC 3.1.5.1), encoded by WP_054286514.1.
- Reduced thioredoxin + UDP → DUDP + H2O + Oxidized thioredoxin in the cytosol. Ribonucleoside-diphosphate reductase (UDP) (EC 1.17.4.1), encoded by WP_054284724.1 or WP_054284780.1 or WP_054286870.1 or (WP_054286389.1 and WP_055433726.1).
- ATP + Reduced thioredoxin → DATP + H2O + Oxidized thioredoxin in the cytosol. Ribonucleoside triphosphate reductase  ATP (EC 1.17.4.2), encoded by WP_055433261.1.
- GTP + Reduced thioredoxin → DGTP + H2O + Oxidized thioredoxin in the cytosol. Ribonucleoside triphosphate reductase  GTP (EC 1.17.4.2), encoded by WP_055433261.1.

Genes: WP_055433841.1, WP_055434386.1, WP_054285467.1, WP_055433976.1, WP_054284971.1, WP_054284502.1, WP_054286526.1, WP_055434430.1, WP_055433412.1, WP_082446399.1, WP_055434479.1, WP_054284709.1, WP_055434100.1, WP_054285711.1, WP_055433417.1, WP_054285206.1, WP_054285365.1, WP_055433371.1, WP_055433411.1, WP_055433556.1, WP_055433928.1, WP_055434047.1, WP_055434223.1, WP_055434429.1, WP_055434513.1, WP_082446339.1, WP_054284535.1, WP_055434465.1, WP_055434486.1, WP_055434282.1, WP_054286991.1, WP_055433649.1, WP_054285913.1, WP_054286636.1, WP_054284820.1, WP_055433576.1, WP_055433717.1, WP_054286146.1, WP_055434120.1, WP_055433415.1, WP_054284936.1, WP_055433608.1, WP_054286514.1, WP_054284566.1, WP_055434201.1, WP_054284724.1, WP_054284780.1, WP_054286870.1, WP_054286389.1, WP_055433726.1, WP_055433261.1, WP_055434421.1, WP_054286421.1, WP_055433148.1